Galactose metabolism in Massilia glaciei

Class: Carbohydrate metabolism. Proteins placed by automatic annotation (unreviewed entries).

Member: UDP-glucose--hexose-1-phosphate uridylyltransferase (EC 2.7.7.12). Genes: galT (C7C56_005000, A0A2U2I5B5)
  alpha-D-galactose 1-phosphate + UDP-alpha-D-glucose = alpha-D-glucose 1-phosphate + UDP-alpha-D-galactose [RHEA:13989]
Member: UDP-glucose 4-epimerase (EC 5.1.3.2). Genes: galE (C7C56_007935, A0A2U2HNU8)
  UDP-alpha-D-glucose = UDP-alpha-D-galactose [RHEA:22168]
